# Cell cycle organisation > cytokinesis > preprophase microtubule organization

Organism: Trifolium pratense
Source: MapMan bin assignment (PLAZA 5.0)

Cell cycle organisation > cytokinesis > preprophase microtubule organization > microtubule-associated protein (MOR1) (1):
- TPR.G10297

Cell cycle organisation > cytokinesis > preprophase microtubule organization > TON1-TRM-PP2A (TTP) preprophase band formation complex (12):
TPR.G12298, TPR.G12178, TPR.G11881, TPR.G33423, TPR.G32284, TPR.G35238, TPR.G14635, TPR.G26318, TPR.G10390, TPR.G26708, TPR.G4312, TPR.G36284

Cell cycle organisation > cytokinesis > preprophase microtubule organization > mitosis division plane protein (TAN1) (3):
- TPR.G6113
- TPR.G33190
- TPR.G11389

Cell cycle organisation > cytokinesis > preprophase microtubule organization > microtubule orientation regulator (CLASP) (2):
TPR.G35800, TPR.G7556

Cell cycle organisation > cytokinesis > preprophase microtubule organization > microtubule orientation-stabilizing factor (SABRE) (1):
- TPR.G6371

Cell cycle organisation > cytokinesis > preprophase microtubule organization > microtubule-based motor protein (Kinesin-14) (4):
TPR.G13913, TPR.G25906, TPR.G32663, TPR.G36732

Identifier: 13.4.1
Parent bin: Cell cycle organisation > cytokinesis
Child terms with annotated genes: Cell cycle organisation > cytokinesis > preprophase microtubule organization > microtubule-associated protein (MOR1) (1); Cell cycle organisation > cytokinesis > preprophase microtubule organization > TON1-TRM-PP2A (TTP) preprophase band formation complex (12); Cell cycle organisation > cytokinesis > preprophase microtubule organization > mitosis division plane protein (TAN1) (3); Cell cycle organisation > cytokinesis > preprophase microtubule organization > microtubule orientation regulator (CLASP) (2); Cell cycle organisation > cytokinesis > preprophase microtubule organization > microtubule orientation-stabilizing factor (SABRE) (1); Cell cycle organisation > cytokinesis > preprophase microtubule organization > microtubule-based motor protein (Kinesin-14) (4)
